Galactose metabolism in Streptococcus pasteurianus ATCC 43144

Class: Carbohydrate metabolism. Proteins placed by automatic annotation (unreviewed entries).

Member: galactokinase (EC 2.7.1.6). Genes: galK (SGPB_0185, F5X4I1)
  alpha-D-galactose + ATP = alpha-D-galactose 1-phosphate + ADP + H(+) [RHEA:13553]
Member: UDP-glucose--hexose-1-phosphate uridylyltransferase (EC 2.7.7.12). Genes: galT (SGPB_0186, F5X4I2)
  alpha-D-galactose 1-phosphate + UDP-alpha-D-glucose = alpha-D-glucose 1-phosphate + UDP-alpha-D-galactose [RHEA:13989]
Member: UDP-glucose 4-epimerase (EC 5.1.3.2). Genes: galE.1 (SGPB_0187, F5X4I3), galE.2 (SGPB_0601, F5X5L4)
  UDP-alpha-D-glucose = UDP-alpha-D-galactose [RHEA:22168]
